Organism: Fusarium heterosporum. Proteins placed by automatic annotation (unreviewed entries).

Member: pyridoxal 5'-phosphate synthase (glutamine hydrolyzing) (EC 4.3.3.6). Genes: FHETE_1674 (A0A8H5TY52)
  aldehydo-D-ribose 5-phosphate + D-glyceraldehyde 3-phosphate + L-glutamine = pyridoxal 5'-phosphate + L-glutamate + phosphate + 3 H2O + H(+) [RHEA:31507]

Pathway: pyridoxal 5'-phosphate biosynthesis (cofactor biosynthesis) in Fusarium heterosporum.
